EMBL GEMs Nitritalea halalkaliphila LW7: Central Metabolism
Organism: Nitritalea halalkaliphila LW7
3 reactions and 2 genes.
The model file names no subsystems; reactions are grouped by the subsystem or pathway that their identifiers have in BiGG, VMH, KEGG or MetaCyc, so a group may be only a fragment of its pathway.

1. Isobutyryl-CoA mutase, EC 5.4.99.13
   Butanoyl-CoA <-> Isobutyryl-CoA  (cytosol)

2. Inositol 2-dehydrogenase, EC 1.1.1.18
   Myo-Inositol + NAD+ -> H+ + NADH + 2-Inosose  (cytosol)
   Genes: WP_009057419.1

3. 3-oxoacid CoA-transferase (Succinyl-CoA: acetoacetate), EC 2.8.3.5
   Acetoacetate + Succinyl-CoA -> Acetoacetyl-CoA + Succinate  (cytosol)
   Genes: WP_009054651.1